Pathway: beta-Lactam resistance - Candidatus Electronema aureum
KEGG pathway eaq01501
Organism: Candidatus Electronema aureum (Prokaryotes > Bacteria > Thermodesulfobacteriota > Electronema)
Projected from a reference pathway through KEGG orthologs, so not all of it need apply to this organism.
Only part of this genome's gene assignments is listed here.
Class: Human Diseases > Drug resistance: antimicrobial

## Interactions and regulation (reference wiring, genes placed by orthology)
beta-Lactam antibiotics inhibits mrdA, ftsI and tolC.
beta-Lactam antibiotics indirectly activates ampG.

## Genes
ftsI (LDFHOB_05335): cell division protein FtsI (penicillin-binding protein 3) [K03587; EC 3.4.16.4]
mrdA (LDFHOB_06790): penicillin-binding protein 2 [K05515; EC 3.4.16.4]
ampG (LDFHOB_07580): MFS transporter, PAT family, beta-lactamase induction signal transducer AmpG [K08218]
tolC (LDFHOB_11890): outer membrane protein [K12340]
